Organism: Erythranthe guttata. Proteins placed by automatic annotation (unreviewed entries).

Sub-pathway: 2-oxobutanoate from L-threonine
Step 1 of 1: threonine ammonia-lyase (EC 4.3.1.19). Genes: MIMGU_mgv1a003122mg (A0A022RDZ3), MIMGU_mgv1a003249mg (A0A022RM66)
  L-threonine = 2-oxobutanoate + NH4(+) [RHEA:22108]

Sub-pathway: L-isoleucine from 2-oxobutanoate
Step 1 of 4: acetolactate synthase (EC 2.2.1.6). Genes: MIMGU_mgv1a026883mg (A0A022Q9C5), MIMGU_mgv1a021504mg (A0A022RVT2)
  2 pyruvate + H(+) = (2S)-2-acetolactate + CO2 [RHEA:25249]
Step 2 of 4: ketol-acid reductoisomerase (NADP(+)) (EC 1.1.1.86); ketol-acid reductoisomerase [NAD(P)(+)] (EC 1.1.1.383). Genes: MIMGU_mgv1a003337mg (A0A022RLC3)
  (2R)-2,3-dihydroxy-3-methylbutanoate + NADP(+) = (2S)-2-acetolactate + NADPH + H(+) [RHEA:22068]
  (2R,3R)-2,3-dihydroxy-3-methylpentanoate + NADP(+) = (S)-2-ethyl-2-hydroxy-3-oxobutanoate + NADPH + H(+) [RHEA:13493]
Step 3 of 4: dihydroxy-acid dehydratase (EC 4.2.1.9). Genes: MIMGU_mgv1a003052mg (A0A022QV93)
  (2R,3R)-2,3-dihydroxy-3-methylpentanoate = (S)-3-methyl-2-oxopentanoate + H2O [RHEA:27694]
  (2R)-2,3-dihydroxy-3-methylbutanoate = 3-methyl-2-oxobutanoate + H2O [RHEA:24809]

Not placed at a step:
Other members. Genes: MIMGU_mgv1a005378mg (A0A022PTQ1), MIMGU_mgv1a005401mg (A0A022R9H5), MIMGU_mgv1a005187mg (A0A022RHR9)

Pathway: L-isoleucine biosynthesis (amino-acid biosynthesis) in Erythranthe guttata.
